Organism: Oryza sativa Kitaake
Source: MapMan bin assignment (PLAZA 5.0)

Genes assigned to this bin (4):
OsKitaake02g373200, OsKitaake03g094100, OsKitaake05g120400, OsKitaake05g120500

MapMan bin: Protein homeostasis > protein quality control > plastidial Hsp70 chaperone system > co-chaperone (Hsp40)
Identifier: 19.1.4.2
Parent bin: Protein homeostasis > protein quality control > plastidial Hsp70 chaperone system
